A KEGG organism pathway
Organism: Streptomyces violaceoruber (Prokaryotes > Bacteria > Actinomycetota > Streptomyces)
Projected from a reference pathway through KEGG orthologs, so not all of it need apply to this organism.

## Reactions
  Cholesterol => Cholest-4-en-3-one. Cholesterol + Oxygen <=> Cholest-4-en-3-one + Hydrogen peroxide (R01459, EC 1.1.3.6). Catalysed by cholesterol oxidase: B1H20_22190, B1H20_33225.
  Cholest-4-en-3-one => Delta4-Dafachronic acid. Cholest-4-en-3-one + 6 Reduced ferredoxin + 6 H+ + 3 Oxygen <=> Delta4-Dafachronic acid + 6 Oxidized ferredoxin + 4 H2O (R11357, EC 1.14.15.29). Catalysed by cholest-4-en-3-one 26-monooxygenase: B1H20_08570.
  3-Hydroxy-9,10-secoandrosta-1,3,5(10)-triene-9,17-dione => 3,4-Dihydroxy-9,10-secoandrosta-1,3,5(10)-triene-9,17-dione. 3-Hydroxy-9,10-secoandrosta-1,3,5(10)-triene-9,17-dione + Reduced FMN + Oxygen <=> 3,4-Dihydroxy-9,10-secoandrosta-1,3,5(10)-triene-9,17-dione + FMN + H2O (R09819, EC 1.14.14.12). Catalysed by 3-hydroxy-9,10-secoandrosta-1,3,5(10)-triene-9,17-dione monooxygenase reductase component: B1H20_20715.
  3-[(3aS,4S,7aS)-7a-Methyl-1,5-dioxo-octahydro-1H-inden-4-yl]propanoate => 3-[(3aS,4S,7aS)-7a-Methyl-1,5-dioxo-octahydro-1H-inden-4-yl]propanoyl-CoA. ATP + 3-[(3aS,4S,7aS)-7a-Methyl-1,5-dioxo-octahydro-1H-inden-4-yl]propanoate + CoA <=> AMP + Diphosphate + 3-[(3aS,4S,7aS)-7a-Methyl-1,5-dioxo-octahydro-1H-inden-4-yl]propanoyl-CoA (R10769, EC 6.2.1.41). Catalysed by HIP---CoA ligase: B1H20_20855.
  3-[(3aS,4S,7aS)-7a-Methyl-1,5-dioxo-octahydro-1H-inden-4-yl]propanoyl-CoA <=> 3-[(3aS,4S,5R,7aS)-5-Hydroxy-7a-methyl-1-oxooctahydro-1H-inden-4-yl]propanoyl-CoA (R13475, EC 1.1.-.-). Catalysed by hydroxylacyl dehydrogenase: B1H20_06975.
  3-[(3aS,4S,5R,7aS)-5-Hydroxy-7a-methyl-1-oxooctahydro-1H-inden-4-yl]propanoyl-CoA => (2E)-3-[(3aS,4S,5R,7aS)-5-Hydroxy-7a-methyl-1-oxooctahydro-1H-inden-4-yl]prop-2-enoyl-CoA. 3-[(3aS,4S,5R,7aS)-5-Hydroxy-7a-methyl-1-oxooctahydro-1H-inden-4-yl]propanoyl-CoA + Acceptor <=> (2E)-3-[(3aS,4S,5R,7aS)-5-Hydroxy-7a-methyl-1-oxooctahydro-1H-inden-4-yl]prop-2-enoyl-CoA + Reduced acceptor (R13476, EC 1.3.99.-). Catalysed by 5OH-HIP-CoA dehydrogenase: B1H20_20675.
  (2E)-3-[(3aS,4S,5R,7aS)-5-Hydroxy-7a-methyl-1-oxooctahydro-1H-inden-4-yl]prop-2-enoyl-CoA => 3-[(3aS,4S,5R,7aS)-5-Hydroxy-7a-methyl-1-oxooctahydro-1H-inden-4-yl]-3-hydroxypropanoyl-CoA. (2E)-3-[(3aS,4S,5R,7aS)-5-Hydroxy-7a-methyl-1-oxooctahydro-1H-inden-4-yl]prop-2-enoyl-CoA + H2O <=> 3-[(3aS,4S,5R,7aS)-5-Hydroxy-7a-methyl-1-oxooctahydro-1H-inden-4-yl]-3-hydroxypropanoyl-CoA (R13477, EC 4.2.1.-). Catalysed by enoyl-CoA hydratase: B1H20_05465.
  3-[(3aS,4S,5R,7aS)-5-Hydroxy-7a-methyl-1-oxooctahydro-1H-inden-4-yl]-3-hydroxypropanoyl-CoA <=> 3-[(3aS,4S,5R,7aS)-5-Hydroxy-7a-methyl-1-oxooctahydro-1H-inden-4-yl]-3-oxopropanoyl-CoA (R13478). Catalysed by 3-hydroxyl acyl-CoA dehydrogenase: B1H20_06930.
  3-[(3aS,4S,5R,7aS)-5-Hydroxy-7a-methyl-1-oxooctahydro-1H-inden-4-yl]-3-oxopropanoyl-CoA => Acetyl-CoA + (3aS,4S,5R,7aS)-5-Hydroxy-7a-methyl-1-oxooctahydro-1H-indene-4-carboxyl-CoA. 3-[(3aS,4S,5R,7aS)-5-Hydroxy-7a-methyl-1-oxooctahydro-1H-inden-4-yl]-3-oxopropanoyl-CoA + CoA <=> (3aS,4S,5R,7aS)-5-Hydroxy-7a-methyl-1-oxooctahydro-1H-indene-4-carboxyl-CoA + Acetyl-CoA (R13479, EC 2.3.1.16). Catalysed by acetyl-CoA acyltransferase: B1H20_06965, B1H20_08435, B1H20_08565, B1H20_28545.
  (3aS,4S,5R,7aS)-5-Hydroxy-7a-methyl-1-oxooctahydro-1H-indene-4-carboxyl-CoA <=> (7aS)-7a-Methyl-1,5-dioxo-2,3,5,6,7,7a-hexahydro-1H-indene-4-carboxyl-CoA (R13480). Catalysed by hydroxylacyl dehydrogenase: B1H20_06975; acyl-CoA dehydrogenase: B1H20_06950.
  (7aS)-7a-Methyl-1,5-dioxo-2,3,5,6,7,7a-hexahydro-1H-indene-4-carboxyl-CoA => (3R)-2-(2-carboxyethyl)-3-methyl-6-oxocyclohex-1-ene-1-carboxyl-CoA. (7aS)-7a-Methyl-1,5-dioxo-2,3,5,6,7,7a-hexahydro-1H-indene-4-carboxyl-CoA + H2O <=> (3R)-2-(2-carboxyethyl)-3-methyl-6-oxocyclohex-1-ene-1-carboxyl-CoA (R13481, EC 4.1.-.-). Catalysed by HIEC-CoA hydrolase: B1H20_06935.
  (3R)-2-(2-carboxyethyl)-3-methyl-6-oxocyclohex-1-ene-1-carboxyl-CoA => 9-Carboxy-6-methyl-3,7-dioxononanoyl-CoA. (3R)-2-(2-carboxyethyl)-3-methyl-6-oxocyclohex-1-ene-1-carboxyl-CoA + H2O <=> 9-Carboxy-6-methyl-3,7-dioxononanoyl-CoA (R13482, EC 4.1.-.-). Catalysed by COCHEA-CoA hydrolase beta subunit: B1H20_06945.
  9-Carboxy-6-methyl-3,7-dioxononanoyl-CoA => Acetyl-CoA + 7-Carboxy-4-methyl-5-oxoheptanoyl-CoA. 9-Carboxy-6-methyl-3,7-dioxononanoyl-CoA + CoA <=> 7-Carboxy-4-methyl-5-oxoheptanoyl-CoA + Acetyl-CoA (R13483, EC 2.3.1.16). Catalysed by acetyl-CoA acyltransferase: B1H20_06965, B1H20_08435, B1H20_08565, B1H20_28545.
  7-Carboxy-4-methyl-5-oxoheptanoyl-CoA => (2E)-7-Carboxy-4-methyl-5-oxohept-2-enoyl-CoA. 7-Carboxy-4-methyl-5-oxoheptanoyl-CoA + Acceptor <=> (2E)-7-Carboxy-4-methyl-5-oxohept-2-enoyl-CoA + Reduced acceptor (R13484, EC 1.3.99.-). Catalysed by acyl-CoA dehydrogenase: B1H20_06980; acyl-CoA dehydrogenase: B1H20_06985.
  Delta4-Dafachronic acid => (25S)-3-Oxocholest-4-en-26-oyl-CoA. ATP + Delta4-Dafachronic acid + CoA <=> AMP + Diphosphate + (25S)-3-Oxocholest-4-en-26-oyl-CoA (R10770, EC 6.2.1.42). Catalysed by 3-oxocholest-4-en-26-oate---CoA ligase: B1H20_00635.
  (25S)-3-Oxocholest-4-en-26-oyl-CoA => 3-Oxocholest-4,24-dien-26-oyl-CoA. (25S)-3-Oxocholest-4-en-26-oyl-CoA + Acceptor <=> 3-Oxocholest-4,24-dien-26-oyl-CoA + Reduced acceptor (R13463, EC 1.3.99.-). Catalysed by 3-oxocholest-4-en-26-oyl-CoA dehydrogenase alpha subunit: B1H20_00745, B1H20_17605; 3-oxocholest-4-en-26-oyl-CoA dehydrogenase beta subunit: B1H20_16570, B1H20_17615.
  (25R)-3-Oxocholest-4-en-26-oate => (25R)-3-Oxocholest-4-en-26-oyl-CoA. (25R)-3-Oxocholest-4-en-26-oate + ATP + CoA <=> (25R)-3-Oxocholest-4-en-26-oyl-CoA + AMP + Diphosphate (R13461, EC 6.2.1.42). Catalysed by 3-oxocholest-4-en-26-oate---CoA ligase: B1H20_00635.
  (25R)-3-Oxocholest-4-en-26-oyl-CoA <=> (25S)-3-Oxocholest-4-en-26-oyl-CoA (R13462, EC 5.1.99.4). Catalysed by alpha-methylacyl-CoA racemase: B1H20_31415.
  3,24-Dioxocholest-4-en-26-oyl-CoA => Propanoyl-CoA + 3-Oxochol-4-en-24-oyl-CoA. 3,24-Dioxocholest-4-en-26-oyl-CoA + CoA <=> 3-Oxochol-4-en-24-oyl-CoA + Propanoyl-CoA (R13467, EC 2.3.1.16). Catalysed by acetyl-CoA acyltransferase: B1H20_06965, B1H20_08435, B1H20_08565, B1H20_28545.
  3-Oxochol-4,22-dien-24-oyl-CoA => (22S)-Hydroxy-3-oxochol-4-en-24-oyl-CoA. 3-Oxochol-4,22-dien-24-oyl-CoA + H2O <=> (22S)-Hydroxy-3-oxochol-4-en-24-oyl-CoA (R13469). Catalysed by 3-oxochol-4,22-dien-24-oyl-CoA hydratase (S-form): B1H20_08420.
  (22S)-Hydroxy-3-oxochol-4-en-24-oyl-CoA => 3,22-Dioxochol-4-en-24-oyl-CoA. (22S)-Hydroxy-3-oxochol-4-en-24-oyl-CoA + NAD+ <=> 3,22-Dioxochol-4-en-24-oyl-CoA + NADH + H+ (R13470, EC 1.1.1.-). Catalysed by (22S)-hydroxy-3-oxochol-4-en-24-oyl-CoA dehydrogenase: B1H20_08410.
  3,22-Dioxochol-4-en-24-oyl-CoA => Acetyl-CoA + 3-Oxopregnene-20-carboxyl-CoA. 3,22-Dioxochol-4-en-24-oyl-CoA + CoA <=> 3-Oxopregnene-20-carboxyl-CoA + Acetyl-CoA (R13471, EC 2.3.1.16). Catalysed by acetyl-CoA acyltransferase: B1H20_06965, B1H20_08435, B1H20_08565, B1H20_28545.
  3-Oxo-4,17-pregnadiene-20-carboxyl-CoA => 17-Hydroxy-3-oxo-4-pregnene-20-carboxyl-CoA. 3-Oxo-4,17-pregnadiene-20-carboxyl-CoA + H2O <=> 17-Hydroxy-3-oxo-4-pregnene-20-carboxyl-CoA (R13473, EC 4.2.1.-). Catalysed by 3-oxo-4,17-pregnadiene-20-carboxyl-CoA hydratase alpha subunit: B1H20_17610; 3-oxo-4,17-pregnadiene-20-carboxyl-CoA hydratase beta subunit: B1H20_17620.
  17-Hydroxy-3-oxo-4-pregnene-20-carboxyl-CoA => Propanoyl-CoA + Androstenedione. 17-Hydroxy-3-oxo-4-pregnene-20-carboxyl-CoA <=> Androstenedione + Propanoyl-CoA (R13474, EC 4.1.3.-). Catalysed by 17-hydroxy-3-oxo-4-pregnene-20-carboxyl-CoA lyase: B1H20_17625.

## Compounds on the reference map, across all species
Cholesterol; Androstenedione; Testosterone; Cholest-4-en-3-one; 5alpha-Androstane-3,17-dione; Dehydroepiandrosterone; 3,4-Dihydroxy-9,10-secoandrosta-1,3,5(10)-triene-9,17-dione; 3-Hydroxy-5,9,17-trioxo-4,5:9,10-disecoandrosta-1(10),2-dien-4-oate; Epiandrosterone; 2-Hydroxy-cis-hex-2,4-dienoate; 9alpha-Hydroxyandrosta-1,4-diene-3,17-dione; 3-Hydroxy-9,10-secoandrosta-1,3,5(10)-triene-9,17-dione; Androsta-1,4-diene-3,17-dione; 3-[(3aS,4S,7aS)-7a-Methyl-1,5-dioxo-octahydro-1H-inden-4-yl]propanoate; 5-Androstene-3,17-dione; 3-[(3aS,4S,7aS)-7a-Methyl-1,5-dioxo-octahydro-1H-inden-4-yl]propanoyl-CoA; (25R)-3-Oxocholest-4-en-26-oate; Delta4-Dafachronic acid

This pathway is Steroid degradation - Streptomyces violaceoruber.
KEGG pathway svu00984
Class: Metabolism > Xenobiotics biodegradation and metabolism

## Related pathways
  Xylene degradation
